Cell wall organisation > hemicellulose > xyloglucan > modification and degradation
Beta vulgaris subsp. vulgaris, MapMan bin assignment (MapMan store resource 534)

Identifier: 21.2.1.2
Parent bin: Cell wall organisation > hemicellulose > xyloglucan
Child terms with annotated genes: Cell wall organisation > hemicellulose > xyloglucan > modification and degradation > xyloglucan O-acetyltransferase (AXY9) (1); Cell wall organisation > hemicellulose > xyloglucan > modification and degradation > xyloglucan O-acetyltransferase (AXY4) (1); Cell wall organisation > hemicellulose > xyloglucan > modification and degradation > 1,2-alpha-fucosidase (2); Cell wall organisation > hemicellulose > xyloglucan > modification and degradation > 1,2-beta-galactosidase (1); Cell wall organisation > hemicellulose > xyloglucan > modification and degradation > 1,6-alpha-xylosidase (1); Cell wall organisation > hemicellulose > xyloglucan > modification and degradation > xyloglucan endotransglucosylase/hydrolase (2); Cell wall organisation > hemicellulose > xyloglucan > modification and degradation > alpha-L-fucosidase (FXG) (3)

Cell wall organisation > hemicellulose > xyloglucan > modification and degradation > xyloglucan O-acetyltransferase (AXY9) (1):
bv4_084800_jghg

Cell wall organisation > hemicellulose > xyloglucan > modification and degradation > xyloglucan O-acetyltransferase (AXY4) (1):
bv6_149510_jsod

Cell wall organisation > hemicellulose > xyloglucan > modification and degradation > 1,2-alpha-fucosidase (2):
- bv9_223620_ptuy
- bv9_223630_mqzi

Cell wall organisation > hemicellulose > xyloglucan > modification and degradation > 1,2-beta-galactosidase (1):
- bv4_078170_gtcg

Cell wall organisation > hemicellulose > xyloglucan > modification and degradation > 1,6-alpha-xylosidase (1):
bv6_142010_npsj

Cell wall organisation > hemicellulose > xyloglucan > modification and degradation > xyloglucan endotransglucosylase/hydrolase (2):
- bv7_178970_hwnc
- bv9_205660_jhqe

Cell wall organisation > hemicellulose > xyloglucan > modification and degradation > alpha-L-fucosidase (FXG) (3):
bv6_146900_ffhr bv6_146890_tznx bv6_146910_twpd
